3',5'-cyclic di-GMP biosynthesis in Brevundimonas vancanneytii

Class: Purine metabolism. Proteins placed by automatic annotation (unreviewed entries).

Member: diguanylate cyclase (EC 2.7.7.65). Genes: dosC_1 (NCTC9239_00005, A0A4P1JQW0)
  2 GTP = 3',3'-c-di-GMP + 2 diphosphate [RHEA:24898]
